Organism: Hyaloperonospora arabidopsidis Emoy2. Proteins placed by automatic annotation (unreviewed entries).

Sub-pathway: L-valine from pyruvate
Step 1 of 4: acetolactate synthase (EC 2.2.1.6). Genes: HpaG807970 (M4BNI2)
  2 pyruvate + H(+) = (2S)-2-acetolactate + CO2 [RHEA:25249]
Step 3 of 4: dihydroxy-acid dehydratase (EC 4.2.1.9). Genes: HpaG810711 (M4BW10)
  (2R)-2,3-dihydroxy-3-methylbutanoate = 3-methyl-2-oxobutanoate + H2O [RHEA:24809]
  (2R,3R)-2,3-dihydroxy-3-methylpentanoate = (S)-3-methyl-2-oxopentanoate + H2O [RHEA:27694]
Step 3 of 4: dihydroxy-acid dehydratase (EC 4.2.1.9). Genes: HpaG810712 (M4BW11)
  (2R,3R)-2,3-dihydroxy-3-methylpentanoate = (S)-3-methyl-2-oxopentanoate + H2O [RHEA:27694]
  (2R)-2,3-dihydroxy-3-methylbutanoate = 3-methyl-2-oxobutanoate + H2O [RHEA:24809]

Not placed at a step:
Other members. Genes: HpaG802083 (M4B731), HpaG809833 (M4BTP8)

Pathway: L-valine biosynthesis (amino-acid biosynthesis) in Hyaloperonospora arabidopsidis Emoy2.
